# Valine, leucine and isoleucine degradation - Streptomyces reticuli
KEGG pathway srw00280
Organism: Streptomyces reticuli (Prokaryotes > Bacteria > Actinomycetota > Streptomyces)
Projected from a reference pathway through KEGG orthologs, so not all of it need apply to this organism.
Class: Metabolism > Amino acid metabolism

[Propanoyl-CoA metabolism, propanoyl-CoA => succinyl-CoA (module M00741, complete in this genome)]
Step 1: Propanoyl-CoA => (S)-Methylmalonyl-CoA. ATP + Propanoyl-CoA + HCO3- <=> ADP + Orthophosphate + (S)-Methylmalonyl-CoA (R01859, EC 6.4.1.3). Catalysed by acetyl-CoA/propionyl-CoA/long-chain acyl-CoA carboxylase, biotin carboxylase, biotin carboxyl carrier protein: accC (TUE45_05465); propionyl-CoA/long-chain acyl-CoA carboxylase carboxyl transferase subunit: accD5_2 (TUE45_05470), accD5 (TUE45_pSRc_0199); acyl-CoA carboxylase epsilon subunit: TUE45_05469.
Step 2: (S)-Methylmalonyl-CoA <=> (R)-Methylmalonyl-CoA. (R)-Methylmalonyl-CoA <=> (S)-Methylmalonyl-CoA (R02765, EC 5.1.99.1). Catalysed by methylmalonyl-CoA/ethylmalonyl-CoA epimerase: TUE45_05875.
Step 3: (R)-Methylmalonyl-CoA <=> Succinyl-CoA (R00833, EC 5.4.99.2). Catalysed by methylmalonyl-CoA mutase: mutB_1 (TUE45_06441), mutA (TUE45_06442); methylmalonyl-CoA mutase, N-terminal domain: scpA_3 (TUE45_05412).

[Leucine degradation, leucine => acetoacetate + acetyl-CoA (module M00036, partly present)]
Step 1: L-Leucine <=> 4-Methyl-2-oxopentanoate. L-Leucine + 2-Oxoglutarate <=> 4-Methyl-2-oxopentanoate + L-Glutamate (R01090, EC 2.6.1.42). Catalysed by branched-chain amino acid aminotransferase: ilvE_1 (TUE45_01959), ilvE_2 (TUE45_06025).
Step 2: 4-Methyl-2-oxopentanoate + Enzyme N6-(lipoyl)lysine => [Dihydrolipoyllysine-residue (2-methylpropanoyl)transferase] S-(3-methylbutanoyl)dihydrolipoyllysine. 4-Methyl-2-oxopentanoate + Thiamin diphosphate <=> 3-Methyl-1-hydroxybutyl-ThPP + CO2 (R07601, EC 1.2.4.4). Catalysed by 2-oxoisovalerate dehydrogenase E1 component subunit alpha: bkdA_1 (TUE45_03887), bkdA_2 (TUE45_03899); 2-oxoisovalerate dehydrogenase E1 component subunit beta: bkdB_1 (TUE45_03888), bkdB_3 (TUE45_03900). Then: 3-Methyl-1-hydroxybutyl-ThPP + Enzyme N6-(lipoyl)lysine <=> [Dihydrolipoyllysine-residue (2-methylpropanoyl)transferase] S-(3-methylbutanoyl)dihydrolipoyllysine + Thiamin diphosphate (R07602, EC 1.2.4.4). Catalysed by 2-oxoisovalerate dehydrogenase E1 component subunit alpha: bkdA_1, bkdA_2; 2-oxoisovalerate dehydrogenase E1 component subunit beta: bkdB_1, bkdB_3.
Step 3: [Dihydrolipoyllysine-residue (2-methylpropanoyl)transferase] S-(3-methylbutanoyl)dihydrolipoyllysine => 3-Methylbutanoyl-CoA + Enzyme N6-(dihydrolipoyl)lysine. 3-Methylbutanoyl-CoA + Enzyme N6-(dihydrolipoyl)lysine <=> CoA + [Dihydrolipoyllysine-residue (2-methylpropanoyl)transferase] S-(3-methylbutanoyl)dihydrolipoyllysine (R04097, EC 2.3.1.168). Catalysed by 2-oxoisovalerate dehydrogenase E2 component (dihydrolipoyl transacylase): bkdB_2 (TUE45_03889), pdhC (TUE45_03901).
Step 4: Enzyme N6-(dihydrolipoyl)lysine => Enzyme N6-(lipoyl)lysine. Enzyme N6-(dihydrolipoyl)lysine + NAD+ <=> Enzyme N6-(lipoyl)lysine + NADH + H+ (R07618, EC 1.8.1.4). Catalysed by dihydrolipoyl dehydrogenase: pdhD (TUE45_02708), lpd (TUE45_06705).
Step 5: From the product of step 3: 3-Methylbutanoyl-CoA => 3-Methylcrotonyl-CoA. 3-Methylbutanoyl-CoA + FAD <=> 3-Methylcrotonyl-CoA + FADH2 (R04095, EC 1.3.8.7). Catalysed by acyl-CoA dehydrogenase: mmgC_1 (TUE45_01285), bbsG (TUE45_02151), acdA_10 (TUE45_06579), mmgC (TUE45_pSRc_0461), TUE45_pSRTUE45c_0573 (TUE45_pSRc_0573).
Step 6: 3-Methylcrotonyl-CoA => 3-Methylglutaconyl-CoA. ATP + 3-Methylcrotonyl-CoA + HCO3- <=> ADP + Orthophosphate + 3-Methylglutaconyl-CoA (R04138, EC 6.4.1.4). Catalysed by 3-methylcrotonyl-CoA carboxylase alpha subunit: accA1_1 (TUE45_03392); 3-methylcrotonyl-CoA carboxylase beta subunit: TUE45_03391.
Step 7: 3-Methylglutaconyl-CoA <=> (S)-3-Hydroxy-3-methylglutaryl-CoA. Reaction R02085. No gene is listed for this step.
Step 8: (S)-3-Hydroxy-3-methylglutaryl-CoA => Acetoacetate. (S)-3-Hydroxy-3-methylglutaryl-CoA <=> Acetyl-CoA + Acetoacetate (R01360, EC 4.1.3.4). Catalysed by hydroxymethylglutaryl-CoA lyase: yngG (TUE45_03393).

[Further reactions]
  L-Leucine <=> 4-Methyl-2-oxopentanoate. L-Leucine + H2O + NAD+ <=> 4-Methyl-2-oxopentanoate + Ammonia + NADH + H+ (R01088, EC 1.4.1.9). Catalysed by leucine dehydrogenase: ldh (TUE45_pSRc_0492).
  3-Methyl-2-oxobutanoic acid + Thiamin diphosphate => 2-Methyl-1-hydroxypropyl-ThPP. 3-Methyl-2-oxobutanoic acid + Thiamin diphosphate <=> 2-Methyl-1-hydroxypropyl-ThPP + CO2 (R07599, EC 1.2.4.4). Catalysed by 2-oxoisovalerate dehydrogenase E1 component subunit alpha: bkdA_1, bkdA_2; 2-oxoisovalerate dehydrogenase E1 component subunit beta: bkdB_1, bkdB_3.
  2-Methyl-1-hydroxypropyl-ThPP + Enzyme N6-(lipoyl)lysine <=> [Dihydrolipoyllysine-residue (2-methylpropanoyl)transferase] S-(2-methylpropanoyl)dihydrolipoyllysine + Thiamin diphosphate (R07600, EC 1.2.4.4). Catalysed by 2-oxoisovalerate dehydrogenase E1 component subunit alpha: bkdA_1, bkdA_2; 2-oxoisovalerate dehydrogenase E1 component subunit beta: bkdB_1, bkdB_3.
  (S)-3-Methyl-2-oxopentanoic acid + Thiamin diphosphate => 2-Methyl-1-hydroxybutyl-ThPP. (S)-3-Methyl-2-oxopentanoic acid + Thiamin diphosphate <=> 2-Methyl-1-hydroxybutyl-ThPP + CO2 (R07603, EC 1.2.4.4). Catalysed by 2-oxoisovalerate dehydrogenase E1 component subunit alpha: bkdA_1, bkdA_2; 2-oxoisovalerate dehydrogenase E1 component subunit beta: bkdB_1, bkdB_3.
  Enzyme N6-(lipoyl)lysine + 2-Methyl-1-hydroxybutyl-ThPP => [Dihydrolipoyllysine-residue (2-methylpropanoyl)transferase] S-(2-methylbutanoyl)dihydrolipoyllysine + Thiamin diphosphate. 2-Methyl-1-hydroxybutyl-ThPP + Enzyme N6-(lipoyl)lysine <=> [Dihydrolipoyllysine-residue (2-methylpropanoyl)transferase] S-(2-methylbutanoyl)dihydrolipoyllysine + Thiamin diphosphate (R07604, EC 1.2.4.4). Catalysed by 2-oxoisovalerate dehydrogenase E1 component subunit alpha: bkdA_1, bkdA_2; 2-oxoisovalerate dehydrogenase E1 component subunit beta: bkdB_1, bkdB_3.
  [Dihydrolipoyllysine-residue (2-methylpropanoyl)transferase] S-(2-methylbutanoyl)dihydrolipoyllysine => (S)-2-Methylbutanoyl-CoA + Enzyme N6-(dihydrolipoyl)lysine. (S)-2-Methylbutanoyl-CoA + Enzyme N6-(dihydrolipoyl)lysine <=> CoA + [Dihydrolipoyllysine-residue (2-methylpropanoyl)transferase] S-(2-methylbutanoyl)dihydrolipoyllysine (R03174, EC 2.3.1.168). Catalysed by 2-oxoisovalerate dehydrogenase E2 component (dihydrolipoyl transacylase): bkdB_2, pdhC.
  (S)-2-Methylbutanoyl-CoA => 2-Methylbut-2-enoyl-CoA. (S)-2-Methylbutanoyl-CoA + Acceptor <=> 2-Methylbut-2-enoyl-CoA + Reduced acceptor (R03172, EC 1.3.8.5, 1.3.8.7). Catalysed by acyl-CoA dehydrogenase: mmgC_1, bbsG, acdA_10, mmgC, TUE45_pSRTUE45c_0573; short-chain 2-methylacyl-CoA dehydrogenase: mmgC_7 (TUE45_03394).
  2-Methylbut-2-enoyl-CoA => (2S,3S)-3-Hydroxy-2-methylbutanoyl-CoA. (2S,3S)-3-Hydroxy-2-methylbutanoyl-CoA <=> 2-Methylbut-2-enoyl-CoA + H2O (R04204, EC 4.2.1.17). Catalysed by enoyl-CoA hydratase: echA8_2 (TUE45_05945); 3-hydroxyacyl-CoA dehydrogenase / enoyl-CoA hydratase / 3-hydroxybutyryl-CoA epimerase: fadJ_2 (TUE45_07274).
  (2S,3S)-3-Hydroxy-2-methylbutanoyl-CoA <=> 2-Methylacetoacetyl-CoA. (2S,3S)-3-Hydroxy-2-methylbutanoyl-CoA + NAD+ <=> 2-Methylacetoacetyl-CoA + NADH + H+ (R04203, EC 1.1.1.35). Catalysed by 3-hydroxyacyl-CoA dehydrogenase / enoyl-CoA hydratase / 3-hydroxybutyryl-CoA epimerase: fadJ_2.
  2-Methylacetoacetyl-CoA => Propanoyl-CoA + Acetyl-CoA. Propanoyl-CoA + Acetyl-CoA <=> CoA + 2-Methylacetoacetyl-CoA (R00927, EC 2.3.1.16). Catalysed by acetyl-CoA acyltransferase: fadA_1 (TUE45_01721), pcaF_1 (TUE45_02545), fadA_2 (TUE45_02925), paaJ (TUE45_06634).
  Acetyl-CoA <=> Acetoacetyl-CoA. 2 Acetyl-CoA <=> CoA + Acetoacetyl-CoA (R00238, EC 2.3.1.16, 2.3.1.9). Catalysed by acetyl-CoA C-acetyltransferase: pcaF_1, fadA_2, TUE45_00988, thlA (TUE45_04579), fadI_2 (TUE45_05090), TUE45_05876, fadA_3 (TUE45_07273); acetyl-CoA acyltransferase: fadA_1, pcaF_1, fadA_2, paaJ.
  Acetyl-CoA + Acetoacetyl-CoA => (S)-3-Hydroxy-3-methylglutaryl-CoA. (S)-3-Hydroxy-3-methylglutaryl-CoA + CoA <=> Acetyl-CoA + H2O + Acetoacetyl-CoA (R01978, EC 2.3.3.10). Catalysed by hydroxymethylglutaryl-CoA synthase: pksG (TUE45_pSRc_0223).
  [Dihydrolipoyllysine-residue (2-methylpropanoyl)transferase] S-(2-methylpropanoyl)dihydrolipoyllysine => 2-Methylpropanoyl-CoA + Enzyme N6-(dihydrolipoyl)lysine. 2-Methylpropanoyl-CoA + Enzyme N6-(dihydrolipoyl)lysine <=> CoA + [Dihydrolipoyllysine-residue (2-methylpropanoyl)transferase] S-(2-methylpropanoyl)dihydrolipoyllysine (R02662, EC 2.3.1.168). Catalysed by 2-oxoisovalerate dehydrogenase E2 component (dihydrolipoyl transacylase): bkdB_2, pdhC.
  2-Methylpropanoyl-CoA => 2-Methylprop-2-enoyl-CoA. 2-Methylpropanoyl-CoA + Acceptor <=> 2-Methylprop-2-enoyl-CoA + Reduced acceptor (R02661, EC 1.3.8.5, 1.3.8.7). Catalysed by acyl-CoA dehydrogenase: mmgC_1, bbsG, acdA_10, mmgC, TUE45_pSRTUE45c_0573; short-chain 2-methylacyl-CoA dehydrogenase: mmgC_7.
  2-Methylprop-2-enoyl-CoA => (S)-3-Hydroxyisobutyryl-CoA. 2-Methylprop-2-enoyl-CoA + H2O <=> (S)-3-Hydroxyisobutyryl-CoA (R04224, EC 4.2.1.17). Catalysed by enoyl-CoA hydratase: echA8_2; 3-hydroxyacyl-CoA dehydrogenase / enoyl-CoA hydratase / 3-hydroxybutyryl-CoA epimerase: fadJ_2.
  (S)-3-Hydroxyisobutyrate <=> (S)-Methylmalonate semialdehyde. (S)-3-Hydroxyisobutyrate + NAD+ <=> (S)-Methylmalonate semialdehyde + NADH + H+ (R05066, EC 1.1.1.31). Catalysed by 3-hydroxyisobutyrate dehydrogenase: garR_1 (TUE45_01153), glxR_2 (TUE45_07199), garR (TUE45_pSRc_0374).
  (S)-Methylmalonate semialdehyde => Methylmalonate. (S)-Methylmalonate semialdehyde + NAD+ + H2O <=> Methylmalonate + NADH + H+ (R03869, EC 1.2.1.3). Catalysed by aldehyde dehydrogenase (NAD+): alkH (TUE45_00954), TUE45_02170, geoB_1 (TUE45_02909), yfmT (TUE45_04894), aldA (TUE45_05455).
  Methylmalonate => (R)-Methylmalonyl-CoA. Methylmalonate + CoA + ATP <=> (R)-Methylmalonyl-CoA + AMP + Diphosphate (R03383, EC 6.2.1.-). Catalysed by malonyl-CoA/methylmalonyl-CoA synthetase: lcfB_3 (TUE45_03018).
  3-Methylcrotonyl-CoA <=> 3-Hydroxyisovaleryl-CoA. 3-Hydroxyisovaleryl-CoA <=> 3-Methylcrotonyl-CoA + H2O (R04137, EC 4.2.1.17). Catalysed by enoyl-CoA hydratase: echA8_2; 3-hydroxyacyl-CoA dehydrogenase / enoyl-CoA hydratase / 3-hydroxybutyryl-CoA epimerase: fadJ_2.
  Acetoacetate <=> Acetoacetyl-CoA. Succinyl-CoA + Acetoacetate <=> Succinate + Acetoacetyl-CoA (R00410, EC 2.8.3.5). Catalysed by 3-oxoacid CoA-transferase subunit A: scoA (TUE45_07252); 3-oxoacid CoA-transferase subunit B: scoB (TUE45_07251).
  Acetoacetate => Acetoacetyl-CoA. ATP + Acetoacetate + CoA <=> AMP + Diphosphate + Acetoacetyl-CoA (R01357, EC 6.2.1.16). Catalysed by acetoacetyl-CoA synthetase: acsA_1 (TUE45_01792).
  L-Valine <=> 3-Methyl-2-oxobutanoic acid. L-Valine + 2-Oxoglutarate <=> 3-Methyl-2-oxobutanoic acid + L-Glutamate (R01214, EC 2.6.1.42). Catalysed by branched-chain amino acid aminotransferase: ilvE_1, ilvE_2.
  L-Valine <=> 3-Methyl-2-oxobutanoic acid. L-Valine + H2O + NAD+ <=> 3-Methyl-2-oxobutanoic acid + Ammonia + NADH + H+ (R01434, EC 1.4.1.23, 1.4.1.9). Catalysed by leucine dehydrogenase: ldh; valine dehydrogenase (NAD+): vdh_3 (TUE45_03647).
  2-Methyl-3-oxopropanoate => Propanoyl-CoA. 2-Methyl-3-oxopropanoate + CoA + NAD+ <=> Propanoyl-CoA + CO2 + NADH + H+ (R00922, EC 1.2.1.27). Catalysed by malonate-semialdehyde dehydrogenase (acetylating) / methylmalonate-semialdehyde dehydrogenase: mmsA (TUE45_03340).
  L-Isoleucine <=> (S)-3-Methyl-2-oxopentanoic acid. L-Isoleucine + 2-Oxoglutarate <=> (S)-3-Methyl-2-oxopentanoic acid + L-Glutamate (R02199, EC 2.6.1.42). Catalysed by branched-chain amino acid aminotransferase: ilvE_1, ilvE_2.
  L-3-Aminoisobutanoate <=> (S)-Methylmalonate semialdehyde. L-3-Aminoisobutanoate + 2-Oxoglutarate <=> (S)-Methylmalonate semialdehyde + L-Glutamate (R04188, EC 2.6.1.22). Catalysed by 4-aminobutyrate aminotransferase / (S)-3-amino-2-methylpropionate transaminase / 5-aminovalerate transaminase: gabT (TUE45_06177).

[Modules complete in this genome]
  Propanoyl-CoA metabolism, propanoyl-CoA => succinyl-CoA (M00741)
